# SNARE interactions in vesicular transport - Poecilia formosa (Amazon molly)
KEGG pathway pfor04130
Organism: Poecilia formosa (Amazon molly) (Eukaryotes > Animals > Fishes > other Teleostei)
Derived from the reference map by orthology, which does not show that the pathway is active here.
Class: Genetic Information Processing > Folding, sorting and degradation

Interactions and regulation (reference wiring, genes placed by orthology):
  vamp1 group (vamp1, vamp2, vamp3, 103146447 [VAMP2]) activates the complex of 103146518 [SNAP23] + stx1a group (stx1a, stx1b, stx4, 103145751 [STX1B_2_3]).
  vamp4 activates the complex of 103146518 [SNAP23] + stx1a group.
  vamp4 activates the complex of stx6 + vti1a/vti1b.
  ykt6 activates the complex of vti1a/vti1b + stx8 + stx7.
  bet1l/bet1 activates the complex of sec22ba + gosr2 + stx5a.
  sec22ba activates the complex of use1 + stx18.

Genes:
  stx1a (103136354): syntaxin 1A [K04560]
  103145751: syntaxin-2-like isoform X1 [K08486]
  stx1b (103153067): syntaxin-1B [K08486]
  stx7 (103144179): syntaxin 7 [K08488]
  stx5a (103136869): syntaxin 5 [K08490]
  stx17 (103140870): syntaxin 17 [K08491]
  stx18 (103139550): syntaxin 18 [K08492]
  vti1a (103142273): vesicle transport through interaction with t-SNAREs 1 [K08493]
  vti1b (103144766): vesicle transport through interaction with t-SNAREs 1 [K08493]
  103139201: Golgi SNAP receptor complex member 1 [K08495]
  gosr1 (103145580): Golgi SNAP receptor complex member 1 [K08495]
  gosr2 (103142238): Golgi SNAP receptor complex member 2 [K08496]
  stx6 (103156911): syntaxin 6 [K08498]
  stx8 (103150108): syntaxin 8 [K08501]
  bet1l (103149389): blocked early in transport 1 [K08504]
  bet1 (103152522): blocked early in transport 1 [K08504]
  use1 (103138514): unconventional SNARE in the endoplasmic reticulum protein 1 [K08507]
  103146518: synaptosomal-associated protein 23 [K08508]
  snap29 (103145872): synaptosomal-associated protein 29 [K08509]
  vamp1 (103136743): vesicle-associated membrane protein 1 [K08510]
  vamp4 (103137053): vesicle-associated membrane protein 4 [K08513]
  vamp7 (103139889): vesicle-associated membrane protein 7 [K08515]
  ykt6 (103145882): synaptobrevin homolog YKT6 [K08516]
  sec22ba (103149496): vesicle-trafficking protein SEC22b-B-like [K08517]
  stx4 (103152296): syntaxin 4 [K13502]
  vamp2 (103133911): vesicle-associated membrane protein 2 [K13504]
  103146447: vesicle-associated membrane protein 2 [K13504]
  vamp3 (103144335): vesicle-associated membrane protein 3 [K13505]
